A KEGG organism pathway
Organism: Sphingobacterium oryzagri (Prokaryotes > Bacteria > Bacteroidota > Sphingobacterium)
The steps and any description are KEGG's general ones. This genome's genes are matched to them by orthology.
Only part of this genome's gene assignments is listed here.

## Reactions
- UDP-glucose => UDP-glucuronate. UDP-glucose + H2O + 2 NAD+ <=> UDP-glucuronate + 2 NADH + 2 H+ (R00286, EC 1.1.1.22). Catalysed by UDPglucose 6-dehydrogenase: PQ465_01165.

Name of this pathway: Ascorbate and aldarate metabolism - Sphingobacterium oryzagri
KEGG pathway sop00053
Class: Metabolism > Carbohydrate metabolism
